Path2Models BMID000000140504: Fatty acid elongation
Organism: Theileria parva strain Muguga
2 reactions and 4 genes.
The model assigns no subsystems; reactions are grouped by the KEGG pathway of their KEGG reaction, so a group may be only a fragment of its pathway. Arrows are two-way because the pipeline did not curate directions.

- H2O + palmitoyl-CoA <-> H(+) + palmitate + CoA in the intracellular. Palmitoyl-CoA hydrolase (EC 3.1.2.2, 3.1.2.22), encoded by LACS7 [TP01_0119] or ACSL5 [TP01_0520] or LACS5 [TP02_0107].
- H(+) + trans-2,3-didehydroacyl-CoA + NADPH <-> acyl-CoA + NADP(+) in the intracellular. acyl-CoA:NADP+ 2-oxidoreductase (EC 1.3.1.37, 1.3.1.38, 1.3.1.8, 1.3.1.93), encoded by TpMuguga_03g00656 [TP03_0656].